L-fucose degradation in Phocaeicola plebeius

Class: Carbohydrate degradation. Proteins placed by automatic annotation (unreviewed entries).

Sub-pathway: L-lactaldehyde and glycerone phosphate from L-fucose
Step 1 of 3: L-fucose isomerase (EC 5.3.1.25). Genes: fucI (DXD04_14325, A0A3E4MRJ3)
  L-fucose = L-fuculose [RHEA:17233]
